Organism: Manihot esculenta
Source: MapMan bin assignment (MapMan store resource 540)

Genes assigned to this bin (3):
- LOC110615993 (fumarate hydratase 1, mitochondrial)
- LOC110612874 (fumarate hydratase 1, mitochondrial)
- LOC110611434 (fumarate hydratase 1, mitochondrial)

MapMan bin: Cellular respiration > tricarboxylic acid cycle > fumarase
Identifier: 2.3.7
Parent bin: Cellular respiration > tricarboxylic acid cycle
